Pathway: Apoptosis - fly - Polistes canadensis
KEGG pathway pcf04214
Organism: Polistes canadensis (Eukaryotes > Animals > Insects > Hymenoptera)
Projected from a reference pathway through KEGG orthologs, so not all of it need apply to this organism.
Class: Cellular Processes > Cell growth and death

## Interactions and regulation (reference wiring, genes placed by orthology)
* Ecr induces expression of Dronc, Eip74EF, br and Eip93F.
* Eip93F induces expression of Dark, Dronc and 106784538 [CASP7] group (106784538 [CASP7], 106784872 [CASP7], 106790912 [CASP7], 106790913 [CASP7], 106791068 [CASP7]).
* br induces expression of Dronc and 106784538 [CASP7] group.
* Eip74EF induces expression of 106784538 [CASP7] group.
* Dark activates Dronc.
* Dronc activates 106784538 [CASP7] group.
* 106784538 [CASP7] group inhibits bic, 106789435 [LMNB], eIF5 and Parp1.
* Dredd activates 106784538 [CASP7] group.
* Egfr activates Ras85D.
* Ras85D activates Raf.
* Raf activates rl.
* Traf4 activates Ask1.
* Ask1 indirectly activates bsk.
* bsk activates 106790673 [JUN]/106790674 [JUN] and kay by phosphorylation.
* kay induces expression of 106783779 [DUSP10].
* 106783779 [DUSP10] inhibits bsk.
* 106790673 [JUN]/106790674 [JUN] induces expression of 106783779 [DUSP10].
* egr activates wgn.
* wgn activates Traf6.
* Traf6 activates the complex of Tab2 + 106793886 [MAP3K7].
* 106793886 [MAP3K7] activates 106787706 [MAP2K7] by phosphorylation.
* 106787706 [MAP2K7] activates bsk by phosphorylation.

## Genes
* bic (106787695): nascent polypeptide-associated complex subunit beta [K01527]
* Dark (106788106): apoptotic protease-activating factor [K02084]
* br (106786191): broad-complex core protein isoforms 1/2/3/4/5-like isoform X1 [K02174]
* Traf6 (106788531): TNF receptor-associated factor 6 [K03175; EC 2.3.2.27]
* eIF5 (106787256): translation initiation factor 5 [K03262]
* Egfr (106793740): epidermal growth factor receptor isoform X1 [K04361; EC 2.7.10.1]
* Raf (106786260): raf homolog serine/threonine-protein kinase phl [K04365; EC 2.7.11.1]
* rl (106786258): mitogen-activated protein kinase 1 [K04371; EC 2.7.11.24]
* crc (106789497): activating transcription factor of chaperone [K04374]
* 106784538: caspase-1-like [K04397; EC 3.4.22.60]
* 106784872: caspase-1-like [K04397; EC 3.4.22.60]
* 106790912: caspase-like [K04397; EC 3.4.22.60]
* 106790913: caspase-like [K04397; EC 3.4.22.60]
* 106791068: caspase-1-like isoform X1 [K04397; EC 3.4.22.60]
* Dredd (106791240): caspase-8-like [K04398; EC 3.4.22.61]
* Tab2 (106784177): TAK1-binding protein 2 [K04404]
* hpo (106783748): serine/threonine kinase 3 [K04412]
* Ask1 (106784336): mitogen-activated protein kinase kinase kinase 5 [K04426; EC 2.7.11.25]
* 106793886: mitogen-activated protein kinase kinase kinase 7 [K04427; EC 2.7.11.25]
* 106787706: mitogen-activated protein kinase kinase 7 [K04431; EC 2.7.12.2]
* bsk (106786247): stress-activated protein kinase JNK isoform X1 [K04440; EC 2.7.11.24]
* 106790673: transcription factor AP-1-like [K04448]
* 106790674: transcription factor AP-1-like [K04448]
* AIF (106793360): apoptosis-inducing factor 1 [K04727; EC 1.-.-.-]
* tefu (106791964): serine-protein kinase ATM isoform X1 [K04728; EC 2.7.11.1]
* Tspo (106792974): translocator protein [K05770]
* Marf (106786974): transmembrane GTPase Marf isoform X1 [K06030; EC 3.6.5.-]
* 106783619: serine\/threonine-protein kinase ATR-like [K06640; EC 2.7.11.1]
* 106789435: lamin B [K07611]
* Ras85D (106787585): ras-like protein 1 [K07827]
* Miro (106789850): mitochondrial Rho GTPase isoform X1 [K07870; EC 3.6.5.-]
* HtrA2 (106791733): serine protease HTRA2, mitochondrial isoform X1 [K08669; EC 3.4.21.108]
* CytC (106789522): cytochrome c-2 [K08738]
* wts (106792309): serine/threonine-protein kinase LATS1/2 [K08791; EC 2.7.11.1]
* kay (106787259): transcription factor kayak isoform X1 [K09031]
* Eip74EF (106786185): ecdysone-induced protein 74EF isoform A isoform X1 [K09428]
* Traf4 (106789485): TNF receptor-associated factor 4 [K09848]
* Bruce (106790086): baculoviral IAP repeat-containing protein 6 isoform X1 [K10586; EC 2.3.2.23]
* Ecr (106785905): ecdysone receptor isoform X1 [K14034]
* egr (106790891): eiger [K16678]
* wgn (106788119): wengen [K16679]
* 106793315: scaffold protein salvador [K16686]
* Drp1 (106784857): dynamin-1-like protein isoform X1 [K17065; EC 3.6.5.5]
* Dronc (106786617): caspase-2-like [K20009; EC 3.4.22.-]
* Eip93F (106787154): ecdysone-induced protein 93F, isoform B [K20015]
* 106783779: uncharacterized protein LOC106783779 isoform X1 [K20216; EC 3.1.3.16, 3.1.3.48]
* Parp1 (106791103): poly [ADP-ribose] polymerase [K24070; EC 2.4.2.30]
